RNA processing > RNA modification > tRNA methylation > tRNA guanosine-methyltransferase (TRM10)
Avicennia marina, MapMan bin assignment (PLAZA 5.0)

Identifier: 16.5.7.11
Parent bin: RNA processing > RNA modification > tRNA methylation

Genes assigned to this bin (2):
- MSTRG.7128
- MSTRG.16053
